# LOC106337207 targets

Organism: Brassica oleracea
Source: PlantRegMap

Genes with the motif in their promoter (603):
LOC106292219, LOC106292260, LOC106292263, LOC106292295, LOC106292359, LOC106292421, LOC106292438, LOC106292447, LOC106292504, LOC106292579, LOC106292596, LOC106292605, LOC106292611, LOC106292694, LOC106292824, LOC106292840, LOC106292933, LOC106293026, LOC106293045, LOC106293077, LOC106293189, LOC106293220, LOC106293236, LOC106293245, LOC106293259,
LOC106293367, LOC106293498, LOC106293555, LOC106293581, LOC106293635, LOC106293649, LOC106293681, LOC106293773, LOC106293790, LOC106293992, LOC106294051, LOC106294136, LOC106294154, LOC106294246, LOC106294252, LOC106294321, LOC106294356, LOC106294455, LOC106294538, LOC106294553, LOC106294568, LOC106294652, LOC106294662, LOC106294878, LOC106294940,
LOC106295217, LOC106295545, LOC106295606, LOC106295687, LOC106295737, LOC106295868, LOC106295884, LOC106295971, LOC106296030, LOC106296056, LOC106296098, LOC106296113, LOC106296154, LOC106296245, LOC106296265, LOC106296274, LOC106296380, LOC106296422, LOC106296424, LOC106296451, LOC106296550, LOC106296573, LOC106296618, LOC106296714, LOC106296902,
LOC106296988, LOC106297001, LOC106297053, LOC106297101, LOC106297120, LOC106297234, LOC106297279, LOC106297496, LOC106297505, LOC106297529, LOC106297533, LOC106297600, LOC106297657, LOC106297685, LOC106297795, LOC106298124, LOC106298366, LOC106298405, LOC106298460, LOC106298572, LOC106298600, LOC106298615, LOC106298659, LOC106298762, LOC106298848,
LOC106299069, LOC106299239, LOC106299329, LOC106299339, LOC106299346, LOC106299721, LOC106299767, LOC106299923, LOC106299999, LOC106300008, LOC106300010, LOC106300081, LOC106300124, LOC106300141, LOC106300206, LOC106300287, LOC106300342, LOC106300523, LOC106300691, LOC106300752, LOC106300776, LOC106300843, LOC106300931, LOC106300956, LOC106301291,
LOC106301364, LOC106301426, LOC106301578, LOC106301687, LOC106301770, LOC106301775, LOC106301794, LOC106301998, LOC106302214, LOC106302229, LOC106302322, LOC106302325, LOC106302334, LOC106302400, LOC106302470, LOC106302517, LOC106302687, LOC106302722, LOC106302786, LOC106302845, LOC106302858, LOC106302908, LOC106302927, LOC106303099, LOC106303261,
LOC106303271, LOC106303578, LOC106303608, LOC106303659, LOC106303668, LOC106303693, LOC106303697, LOC106303790, LOC106303810, LOC106303842, LOC106303880, LOC106303995, LOC106304108, LOC106304112, LOC106304226, LOC106304312, LOC106304327, LOC106304371, LOC106304527, LOC106304579, LOC106304835, LOC106304972, LOC106304992, LOC106305007, LOC106305232,
LOC106305262, LOC106305328, LOC106305422, LOC106305470, LOC106305515, LOC106305573, LOC106305583, LOC106305698, LOC106305751, LOC106305787, LOC106305910, LOC106305948, LOC106306007, LOC106306057, LOC106306075, LOC106306082, LOC106306131, LOC106306235, LOC106306241, LOC106306314, LOC106306325, LOC106306335, LOC106306354, LOC106306543, LOC106306549,
LOC106306683, LOC106306977, LOC106307114, LOC106307206, LOC106307320, LOC106307373, LOC106307374, LOC106307375, LOC106307411, LOC106307562, LOC106307590, LOC106307680, LOC106307817, LOC106307850, LOC106307881, LOC106308000, LOC106308078, LOC106308092, LOC106308130, LOC106308133, LOC106308161, LOC106308224, LOC106308273, LOC106308276, LOC106308284,
LOC106308385, LOC106308675, LOC106308809, LOC106308859, LOC106308945, LOC106309029, LOC106309090, LOC106309160, LOC106309358, LOC106309472, LOC106309583, LOC106309585, LOC106309667, LOC106309669, LOC106309692, LOC106309761, LOC106309890, LOC106310095, LOC106310119, LOC106310306, LOC106310389, LOC106310453, LOC106310705, LOC106310772, LOC106310802,
LOC106310932, LOC106310983, LOC106311019, LOC106311205, LOC106311286, LOC106311372, LOC106311404, LOC106311523, LOC106311694, LOC106311735, LOC106312045, LOC106312054, LOC106312151, LOC106312172, LOC106312421, LOC106312459, LOC106312552, LOC106312577, LOC106312669, LOC106313060, LOC106313103, LOC106313105, LOC106313169, LOC106313182, LOC106313225,
LOC106313280, LOC106313347, LOC106313388, LOC106313501, LOC106313631, LOC106313786, LOC106313792, LOC106313899, LOC106313948, LOC106314234, LOC106314580, LOC106315013, LOC106315111, LOC106315133, LOC106315384, LOC106315453, LOC106315594, LOC106315623, LOC106315656, LOC106315845, LOC106315972, LOC106315978, LOC106316236, LOC106316270, LOC106316279,
LOC106316304, LOC106316318, LOC106316443, LOC106316554, LOC106316574, LOC106316656, LOC106316674, LOC106316961, LOC106316970, LOC106317021, LOC106317028, LOC106317108, LOC106317236, LOC106317328, LOC106317402, LOC106317440, LOC106317579, LOC106317757, LOC106317764, LOC106317811, LOC106317863, LOC106317984, LOC106318075, LOC106318160, LOC106318271,
LOC106318561, LOC106318579, LOC106318757, LOC106318795, LOC106319105, LOC106319496, LOC106319565, LOC106319591, LOC106319681, LOC106319712, LOC106319787, LOC106319807, LOC106319850, LOC106319927, LOC106319954, LOC106320043, LOC106320057, LOC106320089, LOC106320156, LOC106320255, LOC106320263, LOC106320270, LOC106320462, LOC106320585, LOC106320752,
LOC106320912, LOC106320979, LOC106321011, LOC106321019, LOC106321190, LOC106321523, LOC106321532, LOC106321547, LOC106321553, LOC106321843, LOC106321925, LOC106322337, LOC106322576, LOC106322656, LOC106322707, LOC106322747, LOC106323013, LOC106323029, LOC106323266, LOC106323574, LOC106323669, LOC106324168, LOC106324274, LOC106324616, LOC106324736,
LOC106324747, LOC106324834, LOC106324849, LOC106324903, LOC106324929, LOC106324946, LOC106325063, LOC106325169, LOC106325315, LOC106325452, LOC106325475, LOC106325555, LOC106325605, LOC106325654, LOC106325658, LOC106325730, LOC106325736, LOC106325780, LOC106325827, LOC106325970, LOC106326078, LOC106326122, LOC106326139, LOC106326169, LOC106326170,
LOC106326181, LOC106326217, LOC106326456, LOC106326835, LOC106326839, LOC106326904, LOC106326962, LOC106327003, LOC106327132, LOC106327429, LOC106327493, LOC106327516, LOC106327596, LOC106327599, LOC106327810, LOC106327888, LOC106328090, LOC106328110, LOC106328117, LOC106328233, LOC106328329, LOC106328468, LOC106328716, LOC106328762, LOC106328797,
LOC106328847, LOC106328890, LOC106329053, LOC106329063, LOC106329106, LOC106329195, LOC106329337, LOC106329395, LOC106329500, LOC106329533, LOC106329539, LOC106329540, LOC106329611, LOC106329652, LOC106329754, LOC106329798, LOC106330070, LOC106330082, LOC106330242, LOC106330337, LOC106330527, LOC106330678, LOC106330690, LOC106330695, LOC106330774,
LOC106330970, LOC106331045, LOC106331060, LOC106331088, LOC106331100, LOC106331184, LOC106331455, LOC106331579, LOC106331706, LOC106331831, LOC106332018, LOC106332067, LOC106332319, LOC106332476, LOC106332478, LOC106332479, LOC106332846, LOC106332995, LOC106333244, LOC106333292, LOC106333443, LOC106333778, LOC106333864, LOC106334036, LOC106334145,
LOC106334285, LOC106334294, LOC106334391, LOC106334421, LOC106334539, LOC106334599, LOC106334607, LOC106334665, LOC106334773, LOC106334834, LOC106334858, LOC106334928, LOC106334938, LOC106335096, LOC106335138, LOC106335254, LOC106335441, LOC106335455, LOC106335463, LOC106335623, LOC106335730, LOC106335771, LOC106335783, LOC106336074, LOC106336132,
LOC106336139, LOC106336146, LOC106336292, LOC106336405, LOC106336466, LOC106336550, LOC106336593, LOC106336706, LOC106336778, LOC106336802, LOC106336828, LOC106336999, LOC106337025, LOC106337117, LOC106337236, LOC106337383, LOC106337400, LOC106337450, LOC106337466, LOC106337502, LOC106337625, LOC106337710, LOC106337754, LOC106337979, LOC106338134,
LOC106338497, LOC106338499, LOC106338602, LOC106338748, LOC106338783, LOC106338810, LOC106338883, LOC106339016, LOC106339274, LOC106339318, LOC106339456, LOC106339528, LOC106339571, LOC106339683, LOC106339769, LOC106340270, LOC106340445, LOC106340515, LOC106340835, LOC106340914, LOC106340981, LOC106341017, LOC106341153, LOC106341407, LOC106341488,
LOC106341511, LOC106341672, LOC106341724, LOC106341739, LOC106341771, LOC106341788, LOC106341903, LOC106341926, LOC106342067, LOC106342346, LOC106342539, LOC106342550, LOC106342553, LOC106342598, LOC106342615, LOC106342629, LOC106342630, LOC106342763, LOC106342844, LOC106343007, LOC106343012, LOC106343092, LOC106343199, LOC106343200, LOC106343232,
LOC106343330, LOC106343465, LOC106343819, LOC106343878, LOC106343920, LOC106343967, LOC106344090, LOC106344125, LOC106344130, LOC106344160, LOC106344220, LOC106344244, LOC106344275, LOC106344276, LOC106344392, LOC106344476, LOC106344742, LOC106344847, LOC106344914, LOC106344984, LOC106345041, TRNAD-GUC, TRNAE-CUC, TRNAK-CUU, TRNAK-UUU,
TRNAM-CAU, TRNAR-ACG, TRNAV-AAC
